L-homocysteine biosynthesis in Weeksella virosa DSM 16922

Class: Amino-acid biosynthesis. Proteins placed by automatic annotation (unreviewed entries).

Sub-pathway: L-homocysteine from S-adenosyl-L-homocysteine
Step 1 of 1: adenosylhomocysteinase (EC 3.13.2.1). Genes: ahcY (Weevi_0754, F0P0I4)
  S-adenosyl-L-homocysteine + H2O = L-homocysteine + adenosine [RHEA:21708]
